# Fatty acid degradation - Thauera aminoaromatica
KEGG pathway tmz00071
Organism: Thauera aminoaromatica (Prokaryotes > Bacteria > Betaproteobacteria > Thauera)
The steps and any description are KEGG's general ones. This genome's genes are matched to them by orthology.
Class: Metabolism > Lipid metabolism

beta-Oxidation (module M00087, complete in this genome)
1. Palmitoyl-CoA => trans-Hexadec-2-enoyl-CoA. Palmitoyl-CoA + FAD <=> trans-Hexadec-2-enoyl-CoA + FADH2 (R01279, EC 1.3.8.7, 1.3.99.-). Catalysed by acyl-CoA dehydrogenase: Tmz1t_0408; acyl-CoA dehydrogenase: Tmz1t_0805.
2. trans-Hexadec-2-enoyl-CoA <=> (S)-3-Hydroxyhexadecanoyl-CoA. (S)-3-Hydroxyhexadecanoyl-CoA <=> trans-Hexadec-2-enoyl-CoA + H2O (R04738, EC 4.2.1.17). Catalysed by enoyl-CoA hydratase: Tmz1t_0876; 3-hydroxyacyl-CoA dehydrogenase / enoyl-CoA hydratase / 3-hydroxybutyryl-CoA epimerase: Tmz1t_0807.
3. (S)-3-Hydroxyhexadecanoyl-CoA <=> 3-Oxopalmitoyl-CoA. (S)-3-Hydroxyhexadecanoyl-CoA + NAD+ <=> 3-Oxopalmitoyl-CoA + NADH + H+ (R04737, EC 1.1.1.35). Catalysed by 3-hydroxyacyl-CoA dehydrogenase / enoyl-CoA hydratase / 3-hydroxybutyryl-CoA epimerase: Tmz1t_0807; 3-hydroxyacyl-CoA dehydrogenase: Tmz1t_0809.
4. 3-Oxopalmitoyl-CoA <=> Tetradecanoyl-CoA + Acetyl-CoA. Tetradecanoyl-CoA + Acetyl-CoA <=> CoA + 3-Oxopalmitoyl-CoA (R03991, EC 2.3.1.16). Catalysed by acetyl-CoA acyltransferase: Tmz1t_0409, Tmz1t_0810.
5. Tetradecanoyl-CoA => trans-Tetradec-2-enoyl-CoA. Tetradecanoyl-CoA + FAD <=> trans-Tetradec-2-enoyl-CoA + FADH2 (R03990, EC 1.3.8.7, 1.3.99.-). Catalysed by acyl-CoA dehydrogenase: Tmz1t_0408; acyl-CoA dehydrogenase: Tmz1t_0805.
6. trans-Tetradec-2-enoyl-CoA <=> (S)-3-Hydroxytetradecanoyl-CoA. (S)-3-Hydroxytetradecanoyl-CoA <=> trans-Tetradec-2-enoyl-CoA + H2O (R04740, EC 4.2.1.17). Catalysed by enoyl-CoA hydratase: Tmz1t_0876; 3-hydroxyacyl-CoA dehydrogenase / enoyl-CoA hydratase / 3-hydroxybutyryl-CoA epimerase: Tmz1t_0807.
7. (S)-3-Hydroxytetradecanoyl-CoA <=> 3-Oxotetradecanoyl-CoA. (S)-3-Hydroxytetradecanoyl-CoA + NAD+ <=> 3-Oxotetradecanoyl-CoA + NADH (R04739, EC 1.1.1.35). Catalysed by 3-hydroxyacyl-CoA dehydrogenase / enoyl-CoA hydratase / 3-hydroxybutyryl-CoA epimerase: Tmz1t_0807; 3-hydroxyacyl-CoA dehydrogenase: Tmz1t_0809.
8. 3-Oxotetradecanoyl-CoA <=> Lauroyl-CoA + Acetyl-CoA. Lauroyl-CoA + Acetyl-CoA <=> CoA + 3-Oxotetradecanoyl-CoA (R03858, EC 2.3.1.16). Catalysed by acetyl-CoA acyltransferase: Tmz1t_0409, Tmz1t_0810.
9. Lauroyl-CoA => 2-trans-Dodecenoyl-CoA. Lauroyl-CoA + FAD <=> 2-trans-Dodecenoyl-CoA + FADH2 (R03857, EC 1.3.8.7, 1.3.99.-). Catalysed by acyl-CoA dehydrogenase: Tmz1t_0408; acyl-CoA dehydrogenase: Tmz1t_0805.
10. 2-trans-Dodecenoyl-CoA <=> (S)-3-Hydroxydodecanoyl-CoA. (S)-3-Hydroxydodecanoyl-CoA <=> 2-trans-Dodecenoyl-CoA + H2O (R04170, EC 4.2.1.17). Catalysed by enoyl-CoA hydratase: Tmz1t_0876; 3-hydroxyacyl-CoA dehydrogenase / enoyl-CoA hydratase / 3-hydroxybutyryl-CoA epimerase: Tmz1t_0807.
11. (S)-3-Hydroxydodecanoyl-CoA <=> 3-Oxododecanoyl-CoA. (S)-3-Hydroxydodecanoyl-CoA + NAD+ <=> 3-Oxododecanoyl-CoA + NADH + H+ (R04741, EC 1.1.1.35). Catalysed by 3-hydroxyacyl-CoA dehydrogenase / enoyl-CoA hydratase / 3-hydroxybutyryl-CoA epimerase: Tmz1t_0807; 3-hydroxyacyl-CoA dehydrogenase: Tmz1t_0809.
12. 3-Oxododecanoyl-CoA <=> Decanoyl-CoA + Acetyl-CoA. Decanoyl-CoA + Acetyl-CoA <=> CoA + 3-Oxododecanoyl-CoA (R04742, EC 2.3.1.16). Catalysed by acetyl-CoA acyltransferase: Tmz1t_0409, Tmz1t_0810.
13. Decanoyl-CoA => trans-Dec-2-enoyl-CoA. Decanoyl-CoA + FAD <=> trans-Dec-2-enoyl-CoA + FADH2 (R04754, EC 1.3.8.7, 1.3.99.-). Catalysed by acyl-CoA dehydrogenase: Tmz1t_0408; acyl-CoA dehydrogenase: Tmz1t_0805.
14. trans-Dec-2-enoyl-CoA <=> (S)-Hydroxydecanoyl-CoA. (S)-Hydroxydecanoyl-CoA <=> trans-Dec-2-enoyl-CoA + H2O (R04744, EC 4.2.1.17). Catalysed by enoyl-CoA hydratase: Tmz1t_0876; 3-hydroxyacyl-CoA dehydrogenase / enoyl-CoA hydratase / 3-hydroxybutyryl-CoA epimerase: Tmz1t_0807.
15. (S)-Hydroxydecanoyl-CoA <=> 3-Oxodecanoyl-CoA. (S)-Hydroxydecanoyl-CoA + NAD+ <=> 3-Oxodecanoyl-CoA + NADH + H+ (R04743, EC 1.1.1.35). Catalysed by 3-hydroxyacyl-CoA dehydrogenase: Tmz1t_0809.
16. 3-Oxodecanoyl-CoA <=> Octanoyl-CoA + Acetyl-CoA. Octanoyl-CoA + Acetyl-CoA <=> CoA + 3-Oxodecanoyl-CoA (R03778, EC 2.3.1.16). Catalysed by acetyl-CoA acyltransferase: Tmz1t_0409, Tmz1t_0810.
17. Octanoyl-CoA => trans-Oct-2-enoyl-CoA. Octanoyl-CoA + FAD <=> trans-Oct-2-enoyl-CoA + FADH2 (R03777, EC 1.3.8.7, 1.3.99.-). Catalysed by acyl-CoA dehydrogenase: Tmz1t_0408; acyl-CoA dehydrogenase: Tmz1t_0805.
18. trans-Oct-2-enoyl-CoA <=> (S)-3-Hydroxyoctanoyl-CoA. (S)-3-Hydroxyoctanoyl-CoA <=> trans-Oct-2-enoyl-CoA + H2O (R04746, EC 4.2.1.17). Catalysed by enoyl-CoA hydratase: Tmz1t_0876; 3-hydroxyacyl-CoA dehydrogenase / enoyl-CoA hydratase / 3-hydroxybutyryl-CoA epimerase: Tmz1t_0807.
19. (S)-3-Hydroxyoctanoyl-CoA <=> 3-Oxooctanoyl-CoA. (S)-3-Hydroxyoctanoyl-CoA + NAD+ <=> 3-Oxooctanoyl-CoA + NADH + H+ (R04745, EC 1.1.1.35). Catalysed by 3-hydroxyacyl-CoA dehydrogenase / enoyl-CoA hydratase / 3-hydroxybutyryl-CoA epimerase: Tmz1t_0807; 3-hydroxyacyl-CoA dehydrogenase: Tmz1t_0809.
20. 3-Oxooctanoyl-CoA <=> Hexanoyl-CoA + Acetyl-CoA. Hexanoyl-CoA + Acetyl-CoA <=> CoA + 3-Oxooctanoyl-CoA (R04747, EC 2.3.1.16). Catalysed by acetyl-CoA acyltransferase: Tmz1t_0409, Tmz1t_0810.
21. Hexanoyl-CoA => trans-Hex-2-enoyl-CoA. Hexanoyl-CoA + FAD <=> trans-Hex-2-enoyl-CoA + FADH2 (R04751, EC 1.3.8.1, 1.3.8.7, 1.3.99.-). Catalysed by butyryl-CoA dehydrogenase: Tmz1t_0733; acyl-CoA dehydrogenase: Tmz1t_0408; acyl-CoA dehydrogenase: Tmz1t_0805.
22. trans-Hex-2-enoyl-CoA <=> (S)-Hydroxyhexanoyl-CoA. (S)-Hydroxyhexanoyl-CoA <=> trans-Hex-2-enoyl-CoA + H2O (R04749, EC 4.2.1.17). Catalysed by enoyl-CoA hydratase: Tmz1t_0876; 3-hydroxyacyl-CoA dehydrogenase / enoyl-CoA hydratase / 3-hydroxybutyryl-CoA epimerase: Tmz1t_0807.
23. (S)-Hydroxyhexanoyl-CoA <=> 3-Oxohexanoyl-CoA. (S)-Hydroxyhexanoyl-CoA + NAD+ <=> 3-Oxohexanoyl-CoA + NADH + H+ (R04748, EC 1.1.1.35). Catalysed by 3-hydroxyacyl-CoA dehydrogenase / enoyl-CoA hydratase / 3-hydroxybutyryl-CoA epimerase: Tmz1t_0807; 3-hydroxyacyl-CoA dehydrogenase: Tmz1t_0809.
24. 3-Oxohexanoyl-CoA <=> Butanoyl-CoA + Acetyl-CoA. Acetyl-CoA + Butanoyl-CoA <=> CoA + 3-Oxohexanoyl-CoA (R01177, EC 2.3.1.16, 2.3.1.9). Catalysed by acetyl-CoA C-acetyltransferase: Tmz1t_0732, Tmz1t_0806, Tmz1t_2491, Tmz1t_2659; acetyl-CoA acyltransferase: Tmz1t_0409, Tmz1t_0810.
25. Butanoyl-CoA => Crotonoyl-CoA. Butanoyl-CoA + FAD <=> FADH2 + Crotonoyl-CoA (R01175, EC 1.3.8.1, 1.3.8.7, 1.3.99.-). Catalysed by butyryl-CoA dehydrogenase: Tmz1t_0733; acyl-CoA dehydrogenase: Tmz1t_0408; acyl-CoA dehydrogenase: Tmz1t_0805.
26. Crotonoyl-CoA <=> (S)-3-Hydroxybutanoyl-CoA. (S)-3-Hydroxybutanoyl-CoA <=> Crotonoyl-CoA + H2O (R03026, EC 4.2.1.17). Catalysed by enoyl-CoA hydratase: Tmz1t_0876; 3-hydroxyacyl-CoA dehydrogenase / enoyl-CoA hydratase / 3-hydroxybutyryl-CoA epimerase: Tmz1t_0807.
27. (S)-3-Hydroxybutanoyl-CoA <=> Acetoacetyl-CoA. (S)-3-Hydroxybutanoyl-CoA + NAD+ <=> Acetoacetyl-CoA + NADH + H+ (R01975, EC 1.1.1.35). Catalysed by 3-hydroxyacyl-CoA dehydrogenase / enoyl-CoA hydratase / 3-hydroxybutyryl-CoA epimerase: Tmz1t_0807; 3-hydroxyacyl-CoA dehydrogenase: Tmz1t_0809.
28. Acetoacetyl-CoA <=> Acetyl-CoA. 2 Acetyl-CoA <=> CoA + Acetoacetyl-CoA (R00238, EC 2.3.1.16, 2.3.1.9). Catalysed by acetyl-CoA C-acetyltransferase: Tmz1t_0732, Tmz1t_0806, Tmz1t_2491, Tmz1t_2659; acetyl-CoA acyltransferase: Tmz1t_0409, Tmz1t_0810.

Further reactions
Hexadecanoic acid <=> Palmitoyl-CoA. ATP + Hexadecanoic acid + CoA <=> AMP + Palmitoyl-CoA + Diphosphate (R01280, EC 6.2.1.3). Catalysed by long-chain-fatty-acid---CoA ligase: Tmz1t_0406, Tmz1t_3077, Tmz1t_3365.
(S)-3-Hydroxybutanoyl-CoA <=> (R)-3-Hydroxybutanoyl-CoA (R03276, EC 5.1.2.3). Catalysed by 3-hydroxyacyl-CoA dehydrogenase / enoyl-CoA hydratase / 3-hydroxybutyryl-CoA epimerase: Tmz1t_0807.
Glutaryl-CoA => Crotonoyl-CoA. Glutaryl-CoA + FAD <=> FADH2 + Crotonoyl-CoA + CO2 (R02487, EC 1.3.8.6). Catalysed by glutaryl-CoA dehydrogenase: Tmz1t_0419.
Primary alcohol <=> Aldehyde. Primary alcohol + NAD+ <=> Aldehyde + NADH + H+ (R00623, EC 1.1.1.1). Catalysed by S-(hydroxymethyl)glutathione dehydrogenase / alcohol dehydrogenase: Tmz1t_0608; alcohol dehydrogenase, propanol-preferring: Tmz1t_2296.

Modules complete in this genome
beta-Oxidation, acyl-CoA synthesis (M00086)
beta-Oxidation (M00087)
